Organism: Scedosporium apiospermum. Proteins placed by automatic annotation (unreviewed entries).

Other members. Genes: SAPIO_CDS5274 (A0A084G685), SAPIO_CDS2251 (A0A084GC43), SAPIO_CDS2318 (A0A084GC86), SAPIO_CDS2447 (A0A084GCH7), SAPIO_CDS1909 (A0A084GE10)

Pathway: cellulose degradation (glycan metabolism) in Scedosporium apiospermum.
